Oxidative phosphorylation - Pediococcus pentosaceus ATCC 25745
KEGG pathway ppe00190
Organism: Pediococcus pentosaceus ATCC 25745 (Prokaryotes > Bacteria > Bacilli > Pediococcus)
Derived from the reference map by orthology, which does not show that the pathway is active here.
Class: Metabolism > Energy metabolism

Genes
* PEPE_1319: ATP synthase F1 subcomplex alpha subunit [K02111; EC 7.1.2.2, 7.2.2.1]
* PEPE_1317: ATP synthase F1 subcomplex beta subunit [K02112; EC 7.1.2.2, 7.2.2.1]
* PEPE_1318: ATP synthase F1 subcomplex gamma subunit [K02115]
* PEPE_1320: ATP synthase F1 subcomplex delta subunit [K02113]
* PEPE_1316: ATP synthase F1 subcomplex epsilon subunit [K02114]
* PEPE_1323: F0F1-type ATP synthase, subunit a [K02108]
* PEPE_1321: ATP synthase F0 subcomplex B subunit [K02109]
* PEPE_1322: ATP synthase F0 subcomplex C subunit [K02110]
* PEPE_0956: Inorganic pyrophosphatase/exopolyphosphatase [K15986; EC 3.6.1.1]

Modules complete in this genome
* F-type ATPase, prokaryotes and chloroplasts (M00157)
